Cysteine biosynthesis in Butyrivibrio proteoclasticus B316

Genome GCF_000145035.1 (Clostridia); 3 of 8 orthologous groups present.

- CysH, Phosphoadenylyl sulfate (PAPS) reductase (COG0175; EC 1.8.4.8): BPR_RS16805 (WP_052301849.1, 262 aa), BPR_RS17260 (WP_013282785.1, 371 aa)
- CysE, Serine acetyltransferase (COG1045; EC 2.3.1.30): BPR_RS04555 (WP_013280286.1, 300 aa)
- CysK, Cysteine synthase (COG0031; EC 2.5.1.47): BPR_RS05565 (WP_013280485.1, 311 aa)
Not found in this genome: CysN (COG2895), MET3 (COG2046), CysC (COG0529), CysJ (COG0369), CysI (COG0155)
